Organism: Zancudomyces culisetae. Proteins placed by automatic annotation (unreviewed entries).

Sub-pathway: D-glyceraldehyde 3-phosphate and glycerone phosphate from D-glucose
Step 1 of 4: hexokinase (EC 2.7.1.1); glucokinase (EC 2.7.1.2). Genes: AX774_g3174 (A0A1R1PQP8)
  D-glucose + ATP = D-glucose 6-phosphate + ADP + H(+) [RHEA:17825]
  a D-hexose + ATP = a D-hexose 6-phosphate + ADP + H(+) [RHEA:22740]
  D-fructose + ATP = D-fructose 6-phosphate + ADP + H(+) [RHEA:16125]
Step 1 of 4: hexokinase (EC 2.7.1.1). Genes: AX774_g4622 (A0A1R1PHM5), AX774_g725 (A0A1R1PXN3)
  a D-hexose + ATP = a D-hexose 6-phosphate + ADP + H(+) [RHEA:22740]
  D-fructose + ATP = D-fructose 6-phosphate + ADP + H(+) [RHEA:16125]
Step 3 of 4: 6-phosphofructokinase (EC 2.7.1.11). Genes: AX774_g5425 (A0A1R1PJM6), AX774_g2533 (A0A1R1PSJ0), AX774_g194 (A0A1R1PZB0)
  beta-D-fructose 6-phosphate + ATP = beta-D-fructose 1,6-bisphosphate + ADP + H(+) [RHEA:16109]
Step 4 of 4: fructose-bisphosphate aldolase (EC 4.1.2.13). Genes: AX774_g2850 (A0A1R1PRN8)
  beta-D-fructose 1,6-bisphosphate = D-glyceraldehyde 3-phosphate + dihydroxyacetone phosphate [RHEA:14729]

Sub-pathway: D-glyceraldehyde 3-phosphate from glycerone phosphate
Step 1 of 1: triose-phosphate isomerase (EC 5.3.1.1). Genes: AX774_g5311 (A0A1R1PJZ4)
  D-glyceraldehyde 3-phosphate = dihydroxyacetone phosphate [RHEA:18585]

Sub-pathway: pyruvate from D-glyceraldehyde 3-phosphate
Step 1 of 5: glyceraldehyde-3-phosphate dehydrogenase (phosphorylating) (EC 1.2.1.12); glyceraldehyde-3-phosphate dehydrogenase (NAD(P)(+)) (phosphorylating) (EC 1.2.1.59). Genes: AX774_g4260 (A0A1R1PMR9)
  D-glyceraldehyde 3-phosphate + phosphate + NAD(+) = (2R)-3-phospho-glyceroyl phosphate + NADH + H(+) [RHEA:10300]
Step 3 of 5: phosphoglycerate mutase (2,3-diphosphoglycerate-dependent) (EC 5.4.2.11); phosphoglycerate mutase (2,3-diphosphoglycerate-independent) (EC 5.4.2.12). Genes: AX774_g1896 (A0A1R1PUF0)
  (2R)-2-phosphoglycerate = (2R)-3-phosphoglycerate [RHEA:15901]
Step 4 of 5: phosphopyruvate hydratase (EC 4.2.1.11). Genes: AX774_g2534 (A0A1R1PF86)
  (2R)-2-phosphoglycerate = phosphoenolpyruvate + H2O [RHEA:10164]
Step 5 of 5: pyruvate kinase (EC 2.7.1.40). Genes: AX774_g1317 (A0A1R1PVZ7), AX774_g1046 (A0A1R1PWM2)
  pyruvate + ATP = phosphoenolpyruvate + ADP + H(+) [RHEA:18157]

Not placed at a step:
Other members. Genes: AX774_g7078 (A0A1R1PF00)

Pathway: glycolysis (carbohydrate degradation) in Zancudomyces culisetae.
